Organism: Hoyosella altamirensis. Proteins placed by automatic annotation (unreviewed entries).

Member: phosphatidylglycerol--prolipoprotein diacylglyceryl transferase (EC 2.5.1.145). Genes: lgt (FHU29_003199, A0A839RQB2)
  L-cysteinyl-[prolipoprotein] + a 1,2-diacyl-sn-glycero-3-phospho-(1'-sn-glycerol) = an S-1,2-diacyl-sn-glyceryl-L-cysteinyl-[prolipoprotein] + sn-glycerol 1-phosphate + H(+) [RHEA:56712]

Pathway: lipoprotein biosynthesis (diacylglyceryl transfer) (protein modification) in Hoyosella altamirensis.
